Citric Acid Cycle in Saccharibacillus sacchari DSM 19268
Subsystem of EMBL GEMs Saccharibacillus sacchari DSM 19268, a genome-scale metabolic model of Saccharibacillus sacchari DSM 19268. It holds 11 reactions and 15 genes.
The model file names no subsystems; reactions are grouped by the subsystem or pathway that their identifiers have in BiGG, VMH, KEGG or MetaCyc, so a group may be only a fragment of its pathway.

1. Fumarase (FUM), EC 4.2.1.2
   Fumarate + H2O <-> L-Malate  (cytosol)
   Genes: WP_037282511.1

2. Malate dehydrogenase (MDH), EC 1.1.1.37
   L-Malate + NAD+ <-> H+ + NADH + Oxaloacetate  (cytosol)
   Genes: WP_037283004.1 or WP_037288531.1

3. Citrate synthase (CS), EC 2.3.3.3
   Acetyl-CoA + H2O + Oxaloacetate -> Citrate + CoA + H+  (cytosol)
   Genes: WP_037283010.1

4. Aconitase (ACONT), EC 4.2.1.3
   Citrate <-> Isocitrate  (cytosol)
   Genes: WP_037284870.1

5. Aconitase (half-reaction B, Isocitrate hydro-lyase) (ACONTb), EC 4.2.1.3
   Cis-Aconitate + H2O <-> Isocitrate  (cytosol)
   Genes: WP_037284870.1

6. Isocitrate dehydrogenase (NADP) (ICDHyr), EC 1.1.1.42
   Isocitrate + NADP+ <-> 2-Oxoglutarate + CO2 + NADPH  (cytosol)
   Genes: WP_037283007.1

7. 2-Oxogluterate dehydrogenase (AKGDH), EC 2.3.1.61
   2-Oxoglutarate + CoA + NAD+ -> CO2 + NADH + Succinyl-CoA  (cytosol)
   Genes: WP_037282150.1 and WP_037282152.1 and WP_037288744.1

8. Succinyl-CoA synthetase (ADP-forming) (SUCOAS), EC 6.2.1.5
   ATP + CoA + Succinate <-> ADP + Phosphate + Succinyl-CoA  (cytosol)
   Genes: WP_037282405.1 and WP_037282407.1

9. Aconitase (half-reaction A, Citrate hydro-lyase) (ACONTa), EC 4.2.1.3
   Citrate <-> Cis-Aconitate + H2O  (cytosol)
   Genes: WP_037284870.1

10. Malate dehydrogenase (ubiquinone 8 as acceptor) (MDH2)
   L-Malate + Ubiquinone-8 -> Oxaloacetate + Ubiquinol-8  (cytosol)
   Genes: WP_037286347.1

11. Succinate dehydrogenase (SUCD1), EC 1.3.5.1
   FADH2 + Fumarate -> FAD + Succinate  (cytosol)
   Genes: WP_037291144.1 and WP_037291145.1 and WP_037291146.1